MapMan bin: Carbohydrate metabolism > nucleotide sugar biosynthesis > GDP-L-fucose biosynthesis > salvage biosynthesis > bifunctional L-fucokinase and GDP-L-fucose pyrophosphorylase
Species: Triticum turgidum
Database: MapMan bin assignment (PLAZA 5.0)
Identifier: 3.13.2.2.1
Parent bin: Carbohydrate metabolism > nucleotide sugar biosynthesis > GDP-L-fucose biosynthesis > salvage biosynthesis

Genes assigned to this bin (1):
- TRITD4Bv1G198940
